Type V secretion system in Crocosphaera subtropica ATCC 51142

Genome GCF_000017845.1 (Cyanobacteriota); 2 of 4 orthologous groups present.

- FhaC, Two-partner (type Vb) secretion system  protein, HlyB/FhaC/ShlB/HecB family (COG2831): CCE_RS01555 (WP_009546815.1, 576 aa), CCE_RS10635 (WP_009546987.1, 577 aa), CCE_RS23215 (WP_009546311.1, 550 aa), CCE_RS23805 (WP_009546194.1, 436 aa)
- TamB, Autotransporter translocation and assembly protein TamB (COG2911): CCE_RS05480 (WP_009543986.1, 1788 aa), CCE_RS06455 (WP_009544184.1, 1983 aa), CCE_RS09305 (WP_009545768.1, 1230 aa)
Not found in this genome: Hia (COG5295), EstA (COG5571)
